Organism: Acer truncatum
Source: MapMan bin assignment (PLAZA 5.0)

Genes assigned to this bin (3):
- Atru.chr1.4126
- Atru.chr10.196
- Atru.chr10.219

MapMan bin: Protein modification > lipidation > glycophosphatidylinositol (GPI) anchor addition > GPI pre-assembly > mannosyltransferase-II (PIG-V)
Identifier: 18.3.4.1.4
Parent bin: Protein modification > lipidation > glycophosphatidylinositol (GPI) anchor addition > GPI pre-assembly
